Pathway: beta-Lactam resistance - Azoarcus sp. DD4
KEGG pathway azr01501
Organism: Azoarcus sp. DD4 (Prokaryotes > Bacteria > Betaproteobacteria > Azoarcus)
Projected from a reference pathway through KEGG orthologs, so not all of it need apply to this organism.
Class: Human Diseases > Drug resistance: antimicrobial

Interactions and regulation (reference wiring, genes placed by orthology):
* Key: -> activation, -| inhibition, => induced expression, =| repressed expression, --- binding, -+- dissociation, ..> indirect effect, -/- lost interaction, ... state change.
* UDPMurNAc(oyl-L-Ala-D-gamma-Glu-L-Lys-D-Ala-D-Ala) -| CJ010_08320 [ampR]
* CJ010_08315 [penP] -| beta-Lactam antibiotics
* beta-Lactam antibiotics -| CJ010_22350 [mrcA]; mrdA; CJ010_05305 [ftsI]; the complex of CJ010_01575 [acrB]/CJ010_19350 [acrB] + CJ010_01570 [acrA]/CJ010_19355 [acrA] + CJ010_05165 [tolC] group (CJ010_05165 [tolC], CJ010_01580 [oprM], CJ010_03940 [oprM], CJ010_18250 [oprM])
* beta-Lactam antibiotics -> CJ010_24920 [ampG] (indirect effect)
* CJ010_24920 [ampG] -> CJ010_04390 [nagZ]/CJ010_10180 [nagZ] (indirect effect)
* CJ010_04390 [nagZ]/CJ010_10180 [nagZ] -| CJ010_08320 [ampR] (indirect effect)

Genes:
* CJ010_24920: MFS transporter [K08218]
* CJ010_04390: hypothetical protein [K01207; EC 3.2.1.52]
* CJ010_10180: beta-N-acetylhexosaminidase [K01207; EC 3.2.1.52]
* CJ010_08320: LysR family transcriptional regulator [K17850]
* CJ010_08315: class A beta-lactamase [K17836; EC 3.5.2.6]
* CJ010_01570: efflux transporter periplasmic adaptor subunit [K03585]
* CJ010_19355: efflux transporter periplasmic adaptor subunit [K03585]
* CJ010_01575: hydrophobe/amphiphile efflux-1 family RND transporter [K18138]
* CJ010_19350: multidrug transporter AcrB [K18138]
* CJ010_01580: multidrug transporter [K18139]
* CJ010_03940: hypothetical protein [K18139]
* CJ010_18250: RND transporter [K18139]
* CJ010_05165: channel protein TolC [K12340]
* CJ010_22350: penicillin-binding protein [K05366; EC 2.4.99.28, 3.4.16.4]
* mrdA (CJ010_01180): penicillin-binding protein 2 [K05515; EC 3.4.16.4]
* CJ010_05305: cell division protein [K03587; EC 3.4.16.4]
